Organism: Zea mays
Source: MapMan bin assignment (PLAZA 5.0)

Genes assigned to this bin (1):
- LOC100273796 (Tubulin-folding cofactor D)

MapMan bin: Cytoskeleton organisation > actin and tubulin folding > post-CCT Tubulin folding pathway > TFC tubulin folding cofactors > cofactor (TFC-D)
Identifier: 20.3.3.1.4
Parent bin: Cytoskeleton organisation > actin and tubulin folding > post-CCT Tubulin folding pathway > TFC tubulin folding cofactors
